Pathway: Lipoic acid metabolism - Parageobacillus sp. KH3-4
KEGG pathway parg00785
Organism: Parageobacillus sp. KH3-4 (Prokaryotes > Bacteria > Bacilli > Parageobacillus)
Projected from a reference pathway through KEGG orthologs, so not all of it need apply to this organism.
Class: Metabolism > Metabolism of cofactors and vitamins

[Pyruvate oxidation, pyruvate => acetyl-CoA (module M00307, complete in this genome)]
(1) Pyruvate + Thiamin diphosphate => 2-(alpha-Hydroxyethyl)thiamine diphosphate. Pyruvate + Thiamin diphosphate <=> 2-(alpha-Hydroxyethyl)thiamine diphosphate + CO2 (R00014, EC 1.2.4.1). Catalysed by pyruvate dehydrogenase E1 component subunit alpha: pdhA (PspKH34_27620); pyruvate dehydrogenase E1 component subunit beta: PspKH34_27610.
(2) 2-(alpha-Hydroxyethyl)thiamine diphosphate + Enzyme N6-(lipoyl)lysine <=> [Dihydrolipoyllysine-residue acetyltransferase] S-acetyldihydrolipoyllysine + Thiamin diphosphate (R03270, EC 1.2.4.1). Catalysed by pyruvate dehydrogenase E1 component subunit alpha: pdhA; pyruvate dehydrogenase E1 component subunit beta: PspKH34_27610.
(3) [Dihydrolipoyllysine-residue acetyltransferase] S-acetyldihydrolipoyllysine => Acetyl-CoA + Enzyme N6-(dihydrolipoyl)lysine. Acetyl-CoA + Enzyme N6-(dihydrolipoyl)lysine <=> CoA + [Dihydrolipoyllysine-residue acetyltransferase] S-acetyldihydrolipoyllysine (R02569, EC 2.3.1.12). Catalysed by pyruvate dehydrogenase E2 component (dihydrolipoyllysine-residue acetyltransferase): pdhC_1 (PspKH34_22760), PspKH34_23950, pdhC_2 (PspKH34_27600).
Alternative to steps 1-3: Pyruvate => Acetyl-CoA. Pyruvate + CoA + NAD+ <=> Acetyl-CoA + CO2 + NADH + H+ (R00209, EC 1.2.1.104). Catalysed by pyruvate dehydrogenase E1 component subunit alpha: pdhA; pyruvate dehydrogenase E1 component subunit beta: PspKH34_27610; dihydrolipoyl dehydrogenase: bfmbC (PspKH34_11550), PspKH34_14400, pdhD (PspKH34_27590); pyruvate dehydrogenase E2 component (dihydrolipoyllysine-residue acetyltransferase): pdhC_1, PspKH34_23950, pdhC_2.
(4) Enzyme N6-(dihydrolipoyl)lysine <=> Enzyme N6-(lipoyl)lysine. Enzyme N6-(dihydrolipoyl)lysine + NAD+ <=> Enzyme N6-(lipoyl)lysine + NADH + H+ (R07618, EC 1.8.1.4). Catalysed by dihydrolipoyl dehydrogenase: bfmbC, PspKH34_14400, pdhD.

[Glycine cleavage system (module M00621, complete in this genome)]
(1) Glycine + Lipoylprotein <=> [Protein]-S8-aminomethyldihydrolipoyllysine + CO2 (R03425, EC 1.4.4.2). Catalysed by glycine cleavage system P protein (glycine dehydrogenase) subunit 1: gcvPA (PspKH34_11030); glycine cleavage system P protein (glycine dehydrogenase) subunit 2: gcvPB (PspKH34_11040).
(2) [Protein]-S8-aminomethyldihydrolipoyllysine + Tetrahydrofolate <=> Dihydrolipoylprotein + 5,10-Methylenetetrahydrofolate + Ammonia (R04125, EC 2.1.2.10). Catalysed by glycine cleavage system T protein (aminomethyltransferase): gcvT (PspKH34_11020).
(3) Dihydrolipoylprotein <=> Lipoylprotein. Dihydrolipoylprotein + NAD+ <=> Lipoylprotein + NADH + H+ (R03815, EC 1.8.1.4). Catalysed by dihydrolipoyl dehydrogenase: bfmbC, PspKH34_14400, pdhD.
(4) From the substrate of step 2: Glycine + Tetrahydrofolate => Ammonia + 5,10-Methylenetetrahydrofolate. Glycine + Tetrahydrofolate + NAD+ <=> 5,10-Methylenetetrahydrofolate + Ammonia + CO2 + NADH + H+ (R01221, EC 1.4.1.27). Catalysed by glycine cleavage system P protein (glycine dehydrogenase) subunit 1: gcvPA; glycine cleavage system P protein (glycine dehydrogenase) subunit 2: gcvPB; dihydrolipoyl dehydrogenase: bfmbC, PspKH34_14400, pdhD; glycine cleavage system T protein (aminomethyltransferase): gcvT; glycine cleavage system H protein: gcvH (PspKH34_04760).

[Lipoic acid biosynthesis, animals and bacteria, octanoyl-ACP => dihydrolipoyl-H => dihydrolipoyl-E2 (module M00883, complete in this genome)]
(1) Octanoyl-[acp] => [Glycine cleavage system H]-N6-octanoyl-L-lysine. Octanoyl-[acp] + Glycine cleavage system H <=> [Glycine cleavage system H]-N6-octanoyl-L-lysine + Acyl-carrier protein (R12428, EC 2.3.1.181). Catalysed by lipoyl(octanoyl) transferase: lipM (PspKH34_11080).
(2) [Glycine cleavage system H]-N6-octanoyl-L-lysine => Dihydrolipoylprotein. [Glycine cleavage system H]-N6-octanoyl-L-lysine + [Fe-S] cluster scaffold protein carrying a [4Fe-4S]2+ cluster + 2 S-Adenosyl-L-methionine + 2 Reduced [2Fe-2S] ferredoxin + 8 H+ <=> Dihydrolipoylprotein + [Fe-S] cluster scaffold protein + 2 Hydrogen sulfide + 4 Fe2+ + 2 L-Methionine + 2 5'-Deoxyadenosine + 2 Oxidized [2Fe-2S] ferredoxin (R12424, EC 2.8.1.8). Catalysed by lipoyl synthase: lipA (PspKH34_05010).
(3) Dihydrolipoylprotein => Enzyme N6-(dihydrolipoyl)lysine. Dihydrolipoylprotein + Lipoyl-carrier protein E2 <=> Glycine cleavage system H + Enzyme N6-(dihydrolipoyl)lysine (R12432, EC 2.3.1.204). Catalysed by lipoyl-[GcvH]:protein N-lipoyltransferase: lplA (PspKH34_37260).

[Further reactions]
[Lipoyl-carrier protein E2]-N6-octanoyl-L-lysine => Enzyme N6-(dihydrolipoyl)lysine. [Lipoyl-carrier protein E2]-N6-octanoyl-L-lysine + [Fe-S] cluster scaffold protein carrying a [4Fe-4S]2+ cluster + 2 S-Adenosyl-L-methionine + 2 Reduced [2Fe-2S] ferredoxin + 8 H+ <=> Enzyme N6-(dihydrolipoyl)lysine + [Fe-S] cluster scaffold protein + 2 Hydrogen sulfide + 4 Fe2+ + 2 L-Methionine + 2 5'-Deoxyadenosine + 2 Oxidized [2Fe-2S] ferredoxin (R12423, EC 2.8.1.8). Catalysed by lipoyl synthase: lipA.
Links Enzyme N6-(dihydrolipoyl)lysine + 2-Methylpropanoyl-CoA and [Dihydrolipoyllysine-residue (2-methylpropanoyl)transferase] S-(2-methylpropanoyl)dihydrolipoyllysine. 2-Methylpropanoyl-CoA + Enzyme N6-(dihydrolipoyl)lysine <=> CoA + [Dihydrolipoyllysine-residue (2-methylpropanoyl)transferase] S-(2-methylpropanoyl)dihydrolipoyllysine (R02662, EC 2.3.1.168). Catalysed by 2-oxoisovalerate dehydrogenase E2 component (dihydrolipoyl transacylase): PspKH34_11580, bkdF (PspKH34_14390).
Links Enzyme N6-(dihydrolipoyl)lysine + (S)-2-Methylbutanoyl-CoA and [Dihydrolipoyllysine-residue (2-methylpropanoyl)transferase] S-(2-methylbutanoyl)dihydrolipoyllysine. (S)-2-Methylbutanoyl-CoA + Enzyme N6-(dihydrolipoyl)lysine <=> CoA + [Dihydrolipoyllysine-residue (2-methylpropanoyl)transferase] S-(2-methylbutanoyl)dihydrolipoyllysine (R03174, EC 2.3.1.168). Catalysed by 2-oxoisovalerate dehydrogenase E2 component (dihydrolipoyl transacylase): PspKH34_11580, bkdF.
Links Enzyme N6-(dihydrolipoyl)lysine + 3-Methylbutanoyl-CoA and [Dihydrolipoyllysine-residue (2-methylpropanoyl)transferase] S-(3-methylbutanoyl)dihydrolipoyllysine. 3-Methylbutanoyl-CoA + Enzyme N6-(dihydrolipoyl)lysine <=> CoA + [Dihydrolipoyllysine-residue (2-methylpropanoyl)transferase] S-(3-methylbutanoyl)dihydrolipoyllysine (R04097, EC 2.3.1.168). Catalysed by 2-oxoisovalerate dehydrogenase E2 component (dihydrolipoyl transacylase): PspKH34_11580, bkdF.
2-Oxoglutarate + Thiamin diphosphate => 3-Carboxy-1-hydroxypropyl-ThPP. 2-Oxoglutarate + Thiamin diphosphate <=> 3-Carboxy-1-hydroxypropyl-ThPP + CO2 (R00621, EC 1.2.4.2). Catalysed by 2-oxoglutarate dehydrogenase E1 component: odhA (PspKH34_28010).
3-Carboxy-1-hydroxypropyl-ThPP + Enzyme N6-(lipoyl)lysine <=> [Dihydrolipoyllysine-residue succinyltransferase] S-succinyldihydrolipoyllysine + Thiamin diphosphate (R03316, EC 1.2.4.2). Catalysed by 2-oxoglutarate dehydrogenase E1 component: odhA.
Links Thiamin diphosphate + 3-Methyl-2-oxobutanoic acid and 2-Methyl-1-hydroxypropyl-ThPP. 3-Methyl-2-oxobutanoic acid + Thiamin diphosphate <=> 2-Methyl-1-hydroxypropyl-ThPP + CO2 (R07599, EC 1.2.4.4). Catalysed by 2-oxoisovalerate dehydrogenase E1 component subunit alpha: PspKH34_11560; 2-oxoisovalerate dehydrogenase E1 component subunit beta: bfmbAb (PspKH34_11570), PspKH34_14380.
Links 2-Methyl-1-hydroxypropyl-ThPP + Enzyme N6-(lipoyl)lysine and Thiamin diphosphate + [Dihydrolipoyllysine-residue (2-methylpropanoyl)transferase] S-(2-methylpropanoyl)dihydrolipoyllysine. 2-Methyl-1-hydroxypropyl-ThPP + Enzyme N6-(lipoyl)lysine <=> [Dihydrolipoyllysine-residue (2-methylpropanoyl)transferase] S-(2-methylpropanoyl)dihydrolipoyllysine + Thiamin diphosphate (R07600, EC 1.2.4.4). Catalysed by 2-oxoisovalerate dehydrogenase E1 component subunit alpha: PspKH34_11560; 2-oxoisovalerate dehydrogenase E1 component subunit beta: bfmbAb, PspKH34_14380.
Links Thiamin diphosphate + 4-Methyl-2-oxopentanoate and 3-Methyl-1-hydroxybutyl-ThPP. 4-Methyl-2-oxopentanoate + Thiamin diphosphate <=> 3-Methyl-1-hydroxybutyl-ThPP + CO2 (R07601, EC 1.2.4.4). Catalysed by 2-oxoisovalerate dehydrogenase E1 component subunit alpha: PspKH34_11560; 2-oxoisovalerate dehydrogenase E1 component subunit beta: bfmbAb, PspKH34_14380.
Links 3-Methyl-1-hydroxybutyl-ThPP + Enzyme N6-(lipoyl)lysine and Thiamin diphosphate + [Dihydrolipoyllysine-residue (2-methylpropanoyl)transferase] S-(3-methylbutanoyl)dihydrolipoyllysine. 3-Methyl-1-hydroxybutyl-ThPP + Enzyme N6-(lipoyl)lysine <=> [Dihydrolipoyllysine-residue (2-methylpropanoyl)transferase] S-(3-methylbutanoyl)dihydrolipoyllysine + Thiamin diphosphate (R07602, EC 1.2.4.4). Catalysed by 2-oxoisovalerate dehydrogenase E1 component subunit alpha: PspKH34_11560; 2-oxoisovalerate dehydrogenase E1 component subunit beta: bfmbAb, PspKH34_14380.
Links Thiamin diphosphate + (S)-3-Methyl-2-oxopentanoic acid and 2-Methyl-1-hydroxybutyl-ThPP. (S)-3-Methyl-2-oxopentanoic acid + Thiamin diphosphate <=> 2-Methyl-1-hydroxybutyl-ThPP + CO2 (R07603, EC 1.2.4.4). Catalysed by 2-oxoisovalerate dehydrogenase E1 component subunit alpha: PspKH34_11560; 2-oxoisovalerate dehydrogenase E1 component subunit beta: bfmbAb, PspKH34_14380.
Links 2-Methyl-1-hydroxybutyl-ThPP + Enzyme N6-(lipoyl)lysine and Thiamin diphosphate + [Dihydrolipoyllysine-residue (2-methylpropanoyl)transferase] S-(2-methylbutanoyl)dihydrolipoyllysine. 2-Methyl-1-hydroxybutyl-ThPP + Enzyme N6-(lipoyl)lysine <=> [Dihydrolipoyllysine-residue (2-methylpropanoyl)transferase] S-(2-methylbutanoyl)dihydrolipoyllysine + Thiamin diphosphate (R07604, EC 1.2.4.4). Catalysed by 2-oxoisovalerate dehydrogenase E1 component subunit alpha: PspKH34_11560; 2-oxoisovalerate dehydrogenase E1 component subunit beta: bfmbAb, PspKH34_14380.
[Dihydrolipoyllysine-residue succinyltransferase] S-glutaryldihydrolipoyllysine => Enzyme N6-(dihydrolipoyl)lysine + Glutaryl-CoA. Glutaryl-CoA + Enzyme N6-(dihydrolipoyl)lysine <=> CoA + [Dihydrolipoyllysine-residue succinyltransferase] S-glutaryldihydrolipoyllysine (R02571, EC 2.3.1.61). Catalysed by 2-oxoglutarate dehydrogenase E2 component (dihydrolipoamide succinyltransferase): odhB (PspKH34_28000).
[Dihydrolipoyllysine-residue succinyltransferase] S-succinyldihydrolipoyllysine => Succinyl-CoA + Enzyme N6-(dihydrolipoyl)lysine. Succinyl-CoA + Enzyme N6-(dihydrolipoyl)lysine <=> CoA + [Dihydrolipoyllysine-residue succinyltransferase] S-succinyldihydrolipoyllysine (R02570, EC 2.3.1.61). Catalysed by 2-oxoglutarate dehydrogenase E2 component (dihydrolipoamide succinyltransferase): odhB.

[Compounds on the reference map, across all species]
CO2; Ammonia; Pyruvate; Acetyl-CoA; 2-Oxoglutarate; Glycine; Thiamin diphosphate; Succinyl-CoA; Tetrahydrofolate; 3-Methyl-2-oxobutanoic acid; 5,10-Methylenetetrahydrofolate; 4-Methyl-2-oxopentanoate; 2-Oxoadipate; Glutaryl-CoA; 2-Methylpropanoyl-CoA; (S)-3-Methyl-2-oxopentanoic acid; [Protein]-S8-aminomethyldihydrolipoyllysine; Octanoyl-CoA; Lipoylprotein; Dihydrolipoate; 3-Methylbutanoyl-CoA; Dihydrolipoylprotein; 2-(alpha-Hydroxyethyl)thiamine diphosphate; 3-Carboxy-1-hydroxypropyl-ThPP; Octanoyl-[acp]; [Dihydrolipoyllysine-residue succinyltransferase] S-glutaryldihydrolipoyllysine; Octanoic acid; Enzyme N6-(lipoyl)lysine; Enzyme N6-(dihydrolipoyl)lysine; 3-Methyl-1-hydroxybutyl-ThPP; [Dihydrolipoyllysine-residue (2-methylpropanoyl)transferase] S-(3-methylbutanoyl)dihydrolipoyllysine; 2-Methyl-1-hydroxypropyl-ThPP; [Dihydrolipoyllysine-residue (2-methylpropanoyl)transferase] S-(2-methylpropanoyl)dihydrolipoyllysine; 2-Methyl-1-hydroxybutyl-ThPP; [Dihydrolipoyllysine-residue (2-methylpropanoyl)transferase] S-(2-methylbutanoyl)dihydrolipoyllysine; (S)-2-Methylbutanoyl-CoA; Lipoyl-AMP; (R)-Lipoate; [Dihydrolipoyllysine-residue succinyltransferase] S-succinyldihydrolipoyllysine; [Dihydrolipoyllysine-residue acetyltransferase] S-acetyldihydrolipoyllysine; [Glycine cleavage system H]-N6-octanoyl-L-lysine; [Lipoyl-carrier protein E2]-N6-octanoyl-L-lysine; Dihydrolipoyl-AMP; 4-Carboxy-1-hydroxybutyryl-ThPP

[Modules complete in this genome]
Glycine cleavage system (M00621)
Pyruvate oxidation, pyruvate => acetyl-CoA (M00307)
Lipoic acid biosynthesis, animals and bacteria, octanoyl-ACP => dihydrolipoyl-H => dihydrolipoyl-E2 (M00883)

[Related pathways]
Citrate cycle (TCA cycle); Fatty acid biosynthesis; Glycine, serine and threonine metabolism; Valine, leucine and isoleucine degradation; Lysine degradation; Pyruvate metabolism
